Isopentenyl diphosphate biosynthesis via DXP pathway in Caulobacter radicis

Class: Isoprenoid biosynthesis. Proteins placed by automatic annotation (unreviewed entries).

Sub-pathway: isopentenyl diphosphate from 1-deoxy-D-xylulose 5-phosphate
Step 1 of 6: 1-deoxy-D-xylulose-5-phosphate reductoisomerase (EC 1.1.1.267). Genes: dxr (DDF65_03315, A0A2T9JW73)
  2-C-methyl-D-erythritol 4-phosphate + NADP(+) = 1-deoxy-D-xylulose 5-phosphate + NADPH + H(+) [RHEA:13717]
Step 3 of 6: 4-(cytidine 5'-diphospho)-2-C-methyl-D-erythritol kinase (EC 2.7.1.148). Genes: ispE (DDF65_19340, A0A2T9J2Q8)
  4-CDP-2-C-methyl-D-erythritol + ATP = 4-CDP-2-C-methyl-D-erythritol 2-phosphate + ADP + H(+) [RHEA:18437]
Step 4 of 6: 2-C-methyl-D-erythritol 2,4-cyclodiphosphate synthase (EC 4.6.1.12); 2-C-methyl-D-erythritol 4-phosphate cytidylyltransferase (EC 2.7.7.60). Genes: ispDF (DDF65_07365, A0A2T9JNR1)
  4-CDP-2-C-methyl-D-erythritol 2-phosphate = 2-C-methyl-D-erythritol 2,4-cyclic diphosphate + CMP [RHEA:23864]
  2-C-methyl-D-erythritol 4-phosphate + CTP + H(+) = 4-CDP-2-C-methyl-D-erythritol + diphosphate [RHEA:13429]
Step 5 of 6: (E)-4-hydroxy-3-methylbut-2-enyl-diphosphate synthase (flavodoxin) (EC 1.17.7.3). Genes: ispG (DDF65_22940, A0A2T9IXX3)
  (2E)-4-hydroxy-3-methylbut-2-enyl diphosphate + oxidized [flavodoxin] + H2O + 2 H(+) = 2-C-methyl-D-erythritol 2,4-cyclic diphosphate + reduced [flavodoxin] [RHEA:43604]
Step 6 of 6: 4-hydroxy-3-methylbut-2-enyl diphosphate reductase (EC 1.17.7.4). Genes: ispH (DDF65_03880, A0A2T9JUX8)
  isopentenyl diphosphate + 2 oxidized [2Fe-2S]-[ferredoxin] + H2O = (2E)-4-hydroxy-3-methylbut-2-enyl diphosphate + 2 reduced [2Fe-2S]-[ferredoxin] + 2 H(+) [RHEA:24488]
  dimethylallyl diphosphate + 2 oxidized [2Fe-2S]-[ferredoxin] + H2O = (2E)-4-hydroxy-3-methylbut-2-enyl diphosphate + 2 reduced [2Fe-2S]-[ferredoxin] + 2 H(+) [RHEA:24825]
